Organism: Miscanthus sinensis
Source: MapMan bin assignment (PLAZA 5.0)

Unwinding factor (3):
Misin07G038300, Misin08G037800, Misin18G251900

Unwinding factor (3):
MisinT343500, Misin12G121800, Misin11G115000

EIF4F unwinding complex (4):
Misin06G385700, Misin11G160200, Misin12G164100, MisinT217400

EIF-iso4F unwinding complex (5):
Misin11G130700 Misin02G190500 Misin07G405700 Misin01G206200 Misin12G137900

Poly-A-tail binding factor (5):
Misin01G397800, Misin02G407200, Misin11G134200, Misin19G173400, MisinT500800

RNA-cap-binding factor (2):
Misin01G408500, Misin02G399900

MapMan bin: Protein biosynthesis > translation initiation > mRNA loading
Identifier: 17.4.2
Parent bin: Protein biosynthesis > translation initiation
Child terms with annotated genes: Protein biosynthesis > translation initiation > mRNA loading > mRNA unwinding factor (eIF4A) (3); Protein biosynthesis > translation initiation > mRNA loading > mRNA unwinding factor (eIF4B) (3); Protein biosynthesis > translation initiation > mRNA loading > eIF4F mRNA unwinding complex (4); Protein biosynthesis > translation initiation > mRNA loading > eIF-iso4F unwinding complex (5); Protein biosynthesis > translation initiation > mRNA loading > mRNA poly-A-tail binding factor (PABP) (5); Protein biosynthesis > translation initiation > mRNA loading > RNA-cap-binding factor (4EHP) (2)
